MapMan bin: Multi-process regulation > PEB protein-dependent signalling
Species: Tripterygium wilfordii
Database: MapMan bin assignment (PLAZA 5.0)
Identifier: 27.8
Parent bin: Multi-process regulation
Child terms with annotated genes: Multi-process regulation > PEB protein-dependent signalling > regulatory protein (PEBP) (8)

Multi-process regulation > PEB protein-dependent signalling > regulatory protein (PEBP) (8):
- TWI18G0924
- TWI31G1201
- TWI38G0106
- TWI39G0677
- TWI53G0743
- TWI75G1383
- TWI77G0628
- TWI81G0942
